# Cell wall organisation > pectin > modification and degradation > pectin-dependent cell adhesion > regulatory protein (ELMO)

Organism: Chenopodium quinoa
Source: MapMan bin assignment (MapMan store resource 546)

Genes assigned to this bin (8):
aur62021915-ra aur62012742-ra aur62011269-ra aur62042024-ra aur62025075-ra aur62026988-ra aur62030828-ra aur62037149-ra

Identifier: 21.3.5.5.5
Parent bin: Cell wall organisation > pectin > modification and degradation > pectin-dependent cell adhesion
